GDP-alpha-D-mannose biosynthesis in Cytospora leucostoma

Class: Nucleotide-sugar biosynthesis. Proteins placed by automatic annotation (unreviewed entries).

Sub-pathway: alpha-D-mannose 1-phosphate from D-fructose 6-phosphate
Step 1 of 2: mannose-6-phosphate isomerase (EC 5.3.1.8). Genes: VPNG_09935 (A0A423VJB3), VPNG_09157 (A0A423VYH5)
  D-mannose 6-phosphate = D-fructose 6-phosphate [RHEA:12356]
Step 2 of 2: phosphomannomutase (EC 5.4.2.8). Genes: VPNG_06646 (A0A423WTY9), VPNG_00359 (A0A423XPJ3)
  alpha-D-mannose 1-phosphate = D-mannose 6-phosphate [RHEA:11140]

Sub-pathway: GDP-alpha-D-mannose from alpha-D-mannose 1-phosphate (GTP route)
Step 1 of 1: mannose-1-phosphate guanylyltransferase (EC 2.7.7.13). Genes: VPNG_09779 (A0A423VLL0)
  alpha-D-mannose 1-phosphate + GTP + H(+) = GDP-alpha-D-mannose + diphosphate [RHEA:15229]
